Galactose metabolism in Oxyruncus cristatus

Class: Carbohydrate metabolism. Proteins placed by automatic annotation (unreviewed entries).

Member: aldose 1-epimerase (EC 5.1.3.3). Genes: Galm (OXYCRI_R01275, A0A7L0ZCF9)
  alpha-D-glucose = beta-D-glucose [RHEA:10264]
  alpha-D-galactose = beta-D-galactose [RHEA:28675]
Member: UDP-glucose--hexose-1-phosphate uridylyltransferase (EC 2.7.7.12). Genes: Galt (OXYCRI_R02833, A0A7L0Z5J0)
  alpha-D-galactose 1-phosphate + UDP-alpha-D-glucose = alpha-D-glucose 1-phosphate + UDP-alpha-D-galactose [RHEA:13989]
Member: UDP-glucose 4-epimerase (EC 5.1.3.2); UDP-N-acetylglucosamine 4-epimerase (EC 5.1.3.7). Genes: Gale (OXYCRI_R05350, A0A7L0ZP18)
  UDP-alpha-D-glucose = UDP-alpha-D-galactose [RHEA:22168]
  UDP-N-acetyl-alpha-D-glucosamine = UDP-N-acetyl-alpha-D-galactosamine [RHEA:20517]
